A KEGG organism pathway
Organism: Microcystis viridis (Prokaryotes > Bacteria > Cyanobacteriota > Microcystis)
The steps and any description are KEGG's general ones. This genome's genes are matched to them by orthology.

Reactions:
- Dolichyl phosphate D-mannose + [Protein]-L-serine => (Man)1 (Ser/Thr)1. Dolichyl phosphate D-mannose + [Protein]-L-serine <=> Dolichyl phosphate + G13027 (R07620, EC 2.4.1.109). Catalysed by dolichyl-phosphate-mannose-protein mannosyltransferase: myaer102_01320.

The pathway described above: Mannose type O-glycan biosynthesis - Microcystis viridis
KEGG pathway mvz00515
Class: Metabolism > Glycan biosynthesis and metabolism

Biosynthesis of mammalian O-mannosyl glycans is initiated by the transfer of mannose from mannose-P-Dol to serine or threonine residue, followed by extensions with N-acetylglucosamine (GlcNAc) and galactose (Gal) to generate core M1, M2 and M3 glycans. Core M1 and M2 glycans can then be further attached by fucose residues, sialic acid terminals and sulfatded glucuroinc acid terminals. Core M3 glycan is involved in the synthesis of alpha-dystroglycan, a heavily glycosylated protein found in muscle and brain tissues. Core M3 glycan contains a tandem repeat of ribitol 5-phosphate (Rbo5P) and -alpha3-GlcA-beta3-Xyl- repeating structures. Defects of genes encoding core glycans and modified core M3 glycans are associated with various congenital diseases, such as muscular dystrophies caused by reduced O-mannosylation of alpha-dystroglycan in skeletal muscles.
